3-deoxy-D-manno-octulosonate biosynthesis in Lampropedia hyalina DSM 16112

Class: Carbohydrate biosynthesis. Proteins placed by automatic annotation (unreviewed entries).

Sub-pathway: 3-deoxy-D-manno-octulosonate from D-ribulose 5-phosphate
Step 2 of 3: 3-deoxy-8-phosphooctulonate synthase (EC 2.5.1.55). Genes: kdsA (SAMN02745117_00989, A0A1M4X4D9)
  D-arabinose 5-phosphate + phosphoenolpyruvate + H2O = 3-deoxy-alpha-D-manno-2-octulosonate-8-phosphate + phosphate [RHEA:14053]
